DTTP biosynthesis in Aminipila terrae

Class: Pyrimidine metabolism. Proteins placed by automatic annotation (unreviewed entries).

Member: thymidylate synthase (EC 2.1.1.45). Genes: thyA (Ami3637_10670, A0A6P1MDP8)
  dUMP + (6R)-5,10-methylene-5,6,7,8-tetrahydrofolate = 7,8-dihydrofolate + dTMP [RHEA:12104]
